Gluconeogenesis in Lautropia mirabilis ATCC 51599

Class: Carbohydrate biosynthesis. Proteins placed by automatic annotation (unreviewed entries).

Member: phosphoenolpyruvate carboxykinase (GTP) (EC 4.1.1.32). Genes: pckG (HMPREF0551_2037, E7RZC3)
  oxaloacetate + GTP = phosphoenolpyruvate + GDP + CO2 [RHEA:10388]
Member: pyruvate, water dikinase (EC 2.7.9.2). Genes: ppsA (HMPREF0551_0936, E7RVW5)
  pyruvate + ATP + H2O = phosphoenolpyruvate + AMP + phosphate + 2 H(+) [RHEA:11364]
Member: glucose-6-phosphate isomerase (EC 5.3.1.9). Genes: pgi (HMPREF0551_1366, E7RXF3)
  alpha-D-glucose 6-phosphate = beta-D-fructose 6-phosphate [RHEA:11816]
Member: triose-phosphate isomerase (EC 5.3.1.1). Genes: tpiA (HMPREF0551_0473, E7RUW1)
  D-glyceraldehyde 3-phosphate = dihydroxyacetone phosphate [RHEA:18585]
Member: pyruvate carboxylase (EC 6.4.1.1). Genes: pyc (HMPREF0551_1460, E7RXN9)
  hydrogencarbonate + pyruvate + ATP = oxaloacetate + ADP + phosphate + H(+) [RHEA:20844]
